# Flavonoid biosynthesis - Daucus carota (carrot)
KEGG pathway dcr00941
Organism: Daucus carota (carrot) (Eukaryotes > Plants > Eudicots > Parsley family)
Projected from a reference pathway through KEGG orthologs, so not all of it need apply to this organism.
Class: Metabolism > Biosynthesis of other secondary metabolites

Flavonoid biosynthesis, naringenin => pelargonidin (module M00138, complete in this genome):
1) Naringenin => Dihydrokaempferol. Naringenin + 2-Oxoglutarate + Oxygen <=> Dihydrokaempferol + Succinate + CO2 (R02444, EC 1.14.11.9). Catalysed by naringenin 3-dioxygenase: 108211971, 108213382.
2) Dihydrokaempferol => cis-3,4-Leucopelargonidin. cis-3,4-Leucopelargonidin + NADP+ <=> Dihydrokaempferol + NADPH + H+ (R03123, EC 1.1.1.219). Catalysed by bifunctional dihydroflavonol 4-reductase/flavanone 4-reductase: 108216819, 108220625, 108222116, 108222765, 108222766, 108224331, 108224780.
3) cis-3,4-Leucopelargonidin => Pelargonidin. cis-3,4-Leucopelargonidin + 2-Oxoglutarate + Oxygen <=> Pelargonidin + Succinate + CO2 + 2 H2O (R04276, EC 1.14.20.4). Catalysed by anthocyanidin synthase: 108209615.

Flavanone biosynthesis, p-coumaroyl-CoA => liquiritigenin (module M00940, partly present):
1) p-Coumaroyl-CoA => Isoliquiritigenin. p-Coumaroyl-CoA + 3 Malonyl-CoA + NADPH + H+ <=> Isoliquiritigenin + 4 CoA + 3 CO2 + NADP+ + H2O (R06568, EC 2.3.1.170). Catalysed by chalcone synthase: 108193697, 108196721, 108200622, 108202862, 108215973, 108220478, 108222896, 108222897, 108222898, 108223087.
2) Isoliquiritigenin <=> Liquiritigenin (R06556, EC 5.5.1.6). Catalysed by chalcone isomerase: 108197475, 108220831.

Further reactions:
Naringenin => Eriodictyol. Naringenin + [Reduced NADPH---hemoprotein reductase] + Oxygen <=> Eriodictyol + [Oxidized NADPH---hemoprotein reductase] + H2O (R02442, EC 1.14.14.82). Catalysed by flavonoid 3'-monooxygenase: 108216209.
Eriodictyol => Luteolin. Eriodictyol + 2-Oxoglutarate + Oxygen <=> Luteolin + Succinate + CO2 + H2O (R03590, EC 1.14.20.5). Catalysed by flavone synthase I: 108213380, 108213383.
Eriodictyol => Taxifolin. Eriodictyol + 2-Oxoglutarate + Oxygen <=> Taxifolin + Succinate + CO2 (R03640, EC 1.14.11.9). Catalysed by naringenin 3-dioxygenase: 108211971, 108213382.
Taxifolin => Quercetin. Taxifolin + 2-Oxoglutarate + Oxygen <=> Quercetin + Succinate + CO2 + H2O (R02160, EC 1.14.20.6). Catalysed by flavonol synthase: 108203535, 108221899.
Taxifolin => Leucocyanidin. Leucocyanidin + NADP+ <=> Taxifolin + NADPH + H+ (R03636, EC 1.1.1.219). Catalysed by bifunctional dihydroflavonol 4-reductase/flavanone 4-reductase: 108216819, 108220625, 108222116, 108222765, 108222766, 108224331, 108224780.
Leucocyanidin => Cyanidin. Cyanidin + Succinate + CO2 + 2 H2O <=> Leucocyanidin + 2-Oxoglutarate + Oxygen + H+ (R05036, EC 1.14.20.4). Catalysed by anthocyanidin synthase: 108209615.
Leucocyanidin => Taxifolin. Leucocyanidin + 2-Oxoglutarate + Oxygen <=> Taxifolin + Succinate + CO2 + H2O (R05723, EC 1.14.20.4). Catalysed by anthocyanidin synthase: 108209615.
Dihydromyricetin => Leucodelphinidin. Leucodelphinidin + NADP+ <=> Dihydromyricetin + NADPH + H+ (R05038, EC 1.1.1.219). Catalysed by bifunctional dihydroflavonol 4-reductase/flavanone 4-reductase: 108216819, 108220625, 108222116, 108222765, 108222766, 108224331, 108224780.
Leucodelphinidin => Delphinidin. Delphinidin + Succinate + CO2 + 2 H2O <=> Leucodelphinidin + 2-Oxoglutarate + Oxygen + H+ (R05037, EC 1.14.20.4). Catalysed by anthocyanidin synthase: 108209615.
Dihydromyricetin => Myricetin. Dihydromyricetin + 2-Oxoglutarate + Oxygen <=> Myricetin + Succinate + CO2 + H2O (R06539, EC 1.14.20.6). Catalysed by flavonol synthase: 108203535, 108221899.
Eriodictyol => Luteoforol. Luteoforol + NADP+ <=> Eriodictyol + NADPH + H+ (R04901, EC 1.1.1.234). Catalysed by bifunctional dihydroflavonol 4-reductase/flavanone 4-reductase: 108216819, 108220625, 108222116, 108222765, 108222766, 108224331, 108224780.
Pentahydroxyflavanone => Dihydromyricetin. Pentahydroxyflavanone + 2-Oxoglutarate + Oxygen <=> Dihydromyricetin + Succinate + CO2 (R05039, EC 1.14.11.9). Catalysed by naringenin 3-dioxygenase: 108211971, 108213382.
Pentahydroxyflavanone => Tricetin. Pentahydroxyflavanone + 2-Oxoglutarate + Oxygen <=> Tricetin + Succinate + CO2 + H2O (R06551, EC 1.14.20.5). Catalysed by flavone synthase I: 108213380, 108213383.
Naringenin => Apigenin. Naringenin + 2-Oxoglutarate + Oxygen <=> Apigenin + Succinate + CO2 + H2O (R02445, EC 1.14.20.5). Catalysed by flavone synthase I: 108213380, 108213383.
Apigenin => Luteolin. Apigenin + [Reduced NADPH---hemoprotein reductase] + Oxygen <=> Luteolin + [Oxidized NADPH---hemoprotein reductase] + H2O (R06537, EC 1.14.14.82). Catalysed by flavonoid 3'-monooxygenase: 108216209.
Naringenin => Apiforol. Naringenin + NADPH + H+ <=> Apiforol + NADP+ (R06610, EC 1.1.1.234). Catalysed by bifunctional dihydroflavonol 4-reductase/flavanone 4-reductase: 108216819, 108220625, 108222116, 108222765, 108222766, 108224331, 108224780.
Dihydrokaempferol => Taxifolin. Dihydrokaempferol + [Reduced NADPH---hemoprotein reductase] + Oxygen <=> Taxifolin + [Oxidized NADPH---hemoprotein reductase] + H2O (R03124, EC 1.14.14.82). Catalysed by flavonoid 3'-monooxygenase: 108216209.
Dihydrokaempferol => Kaempferol. Dihydrokaempferol + 2-Oxoglutarate + Oxygen <=> Kaempferol + Succinate + CO2 + H2O (R03126, EC 1.14.20.6). Catalysed by flavonol synthase: 108203535, 108221899.
Kaempferol => Quercetin. Kaempferol + [Reduced NADPH---hemoprotein reductase] + Oxygen <=> Quercetin + [Oxidized NADPH---hemoprotein reductase] + H2O (R06538, EC 1.14.14.82). Catalysed by flavonoid 3'-monooxygenase: 108216209.
cis-3,4-Leucopelargonidin => Dihydrokaempferol. cis-3,4-Leucopelargonidin + 2-Oxoglutarate + Oxygen <=> Dihydrokaempferol + Succinate + CO2 + H2O (R06540, EC 1.14.20.4). Catalysed by anthocyanidin synthase: 108209615.
p-Coumaroyl-CoA => Naringenin chalcone. p-Coumaroyl-CoA + 3 Malonyl-CoA <=> Naringenin chalcone + 4 CoA + 3 CO2 (R01613, EC 2.3.1.74). Catalysed by chalcone synthase: 108193697, 108196721, 108200622, 108202862, 108215973, 108220478, 108222896, 108222897, 108222898, 108223087.
Naringenin chalcone => Naringenin. Naringenin <=> Naringenin chalcone (R02446, EC 5.5.1.6). Catalysed by chalcone isomerase: 108197475, 108220831.
p-Coumaroyl-CoA => 4-Coumaroylshikimate. p-Coumaroyl-CoA + Shikimate <=> CoA + 4-Coumaroylshikimate (R02416, EC 2.3.1.133). Catalysed by shikimate O-hydroxycinnamoyltransferase: 108193594, 108194611, 108196831, 108198118, 108207861, 108212606, 108213247, 108213352, 108213436, 108215123, 108220879, 108222183, 108223132, 108223171, 108193353, 108196494.
4-Coumaroylshikimate => 5-O-Caffeoylshikimic acid. 4-Coumaroylshikimate + [Reduced NADPH---hemoprotein reductase] + Oxygen <=> 5-O-Caffeoylshikimic acid + [Oxidized NADPH---hemoprotein reductase] + H2O (R06582, EC 1.14.14.96). Catalysed by 5-O-(4-coumaroyl)-D-quinate 3'-monooxygenase: 108209804, 108227431.
5-O-Caffeoylshikimic acid => Caffeoyl-CoA. 5-O-Caffeoylshikimic acid + CoA <=> Caffeoyl-CoA + Shikimate (R07433, EC 2.3.1.133). Catalysed by shikimate O-hydroxycinnamoyltransferase: 108193594, 108194611, 108196831, 108198118, 108207861, 108212606, 108213247, 108213352, 108213436, 108215123, 108220879, 108222183, 108223132, 108223171, 108193353, 108196494.
Caffeoyl-CoA => Feruloyl-CoA. S-Adenosyl-L-methionine + Caffeoyl-CoA <=> S-Adenosyl-L-homocysteine + Feruloyl-CoA (R01942, EC 2.1.1.104). Catalysed by caffeoyl-CoA O-methyltransferase: 108200606, 108201484, 108202076, 108207577, 108213052, 108213053, 108213057, 108220774.
Feruloyl-CoA => Homoeriodictyol chalcone. Feruloyl-CoA + 3 Malonyl-CoA <=> Homoeriodictyol chalcone + 4 CoA + 3 CO2 (R07989, EC 2.3.1.74). Catalysed by chalcone synthase: 108193697, 108196721, 108200622, 108202862, 108215973, 108220478, 108222896, 108222897, 108222898, 108223087.
Caffeoyl-CoA => Eriodictyol chalcone. Caffeoyl-CoA + 3 Malonyl-CoA <=> Eriodictyol chalcone + 4 CoA + 3 CO2 (R07988, EC 2.3.1.74). Catalysed by chalcone synthase: 108193697, 108196721, 108200622, 108202862, 108215973, 108220478, 108222896, 108222897, 108222898, 108223087.
p-Coumaroyl-CoA => p-Coumaroyl quinic acid. p-Coumaroyl-CoA + Quinate <=> CoA + p-Coumaroyl quinic acid (R07432, EC 2.3.1.133). Catalysed by shikimate O-hydroxycinnamoyltransferase: 108193594, 108194611, 108196831, 108198118, 108207861, 108212606, 108213247, 108213352, 108213436, 108215123, 108220879, 108222183, 108223132, 108223171, 108193353, 108196494.
p-Coumaroyl quinic acid => Chlorogenate. p-Coumaroyl quinic acid + [Reduced NADPH---hemoprotein reductase] + Oxygen <=> Chlorogenate + [Oxidized NADPH---hemoprotein reductase] + H2O (R04342, EC 1.14.14.96). Catalysed by 5-O-(4-coumaroyl)-D-quinate 3'-monooxygenase: 108209804, 108227431.
Chlorogenate => Caffeoyl-CoA. Caffeoyl-CoA + Quinate <=> CoA + Chlorogenate (R01945, EC 2.3.1.133). Catalysed by shikimate O-hydroxycinnamoyltransferase: 108193594, 108194611, 108196831, 108198118, 108207861, 108212606, 108213247, 108213352, 108213436, 108215123, 108220879, 108222183, 108223132, 108223171, 108193353, 108196494.
Dihydro-4-coumaroyl-CoA => Phloretin. Dihydro-4-coumaroyl-CoA + 3 Malonyl-CoA <=> Phloretin + 4 CoA + 3 CO2 (R12117, EC 2.3.1.74). Catalysed by chalcone synthase: 108193697, 108196721, 108200622, 108202862, 108215973, 108220478, 108222896, 108222897, 108222898, 108223087.
Butein <=> Butin (R07995, EC 5.5.1.6). Catalysed by chalcone isomerase: 108197475, 108220831.
Butin => Fustin. Butin + 2-Oxoglutarate + Oxygen <=> Fustin + Succinate + CO2 (R07997, EC 1.14.11.9). Catalysed by naringenin 3-dioxygenase: 108211971, 108213382.
Fustin => Fisetinidol-4beta-ol. Fisetinidol-4beta-ol + NADP+ <=> Fustin + NADPH + H+ (R07999, EC 1.1.1.219). Catalysed by bifunctional dihydroflavonol 4-reductase/flavanone 4-reductase: 108216819, 108220625, 108222116, 108222765, 108222766, 108224331, 108224780.
Liquiritigenin => 7,4'-Dihydroxyflavone. Liquiritigenin + 2-Oxoglutarate + Oxygen <=> 7,4'-Dihydroxyflavone + Succinate + CO2 + H2O (R07712, EC 1.14.20.5). Catalysed by flavone synthase I: 108213380, 108213383.
Liquiritigenin => Garbanzol. Liquiritigenin + 2-Oxoglutarate + Oxygen <=> Garbanzol + Succinate + CO2 (R07996, EC 1.14.11.9). Catalysed by naringenin 3-dioxygenase: 108211971, 108213382.
Garbanzol => 5-Deoxyleucopelargonidin. 5-Deoxyleucopelargonidin + NADP+ <=> Garbanzol + NADPH + H+ (R07998, EC 1.1.1.219). Catalysed by bifunctional dihydroflavonol 4-reductase/flavanone 4-reductase: 108216819, 108220625, 108222116, 108222765, 108222766, 108224331, 108224780.
Garbanzol => Fustin. Garbanzol + [Reduced NADPH---hemoprotein reductase] + Oxygen <=> Fustin + [Oxidized NADPH---hemoprotein reductase] + H2O (R08032, EC 1.14.14.82). Catalysed by flavonoid 3'-monooxygenase: 108216209.
Liquiritigenin => Butin. Liquiritigenin + [Reduced NADPH---hemoprotein reductase] + Oxygen <=> Butin + [Oxidized NADPH---hemoprotein reductase] + H2O (R08002, EC 1.14.14.82). Catalysed by flavonoid 3'-monooxygenase: 108216209.
Cinnamoyl-CoA => Pinocembrin chalcone. Cinnamoyl-CoA + 3 Malonyl-CoA <=> Pinocembrin chalcone + 4 CoA + 3 CO2 (R07987, EC 2.3.1.74). Catalysed by chalcone synthase: 108193697, 108196721, 108200622, 108202862, 108215973, 108220478, 108222896, 108222897, 108222898, 108223087.
Pinocembrin chalcone <=> Pinocembrin (R07990, EC 5.5.1.6). Catalysed by chalcone isomerase: 108197475, 108220831.
Pinocembrin => Pinobanksin. Pinocembrin + 2-Oxoglutarate + Oxygen <=> Pinobanksin + Succinate + CO2 (R07993, EC 1.14.11.9). Catalysed by naringenin 3-dioxygenase: 108211971, 108213382.
Pinobanksin => Galangin. Pinobanksin + 2-Oxoglutarate + Oxygen <=> Galangin + Succinate + CO2 + H2O (R08082, EC 1.14.20.6). Catalysed by flavonol synthase: 108203535, 108221899.
Pinocembrin => Chrysin. Pinocembrin + 2-Oxoglutarate + Oxygen <=> Chrysin + Succinate + CO2 + H2O (R08081, EC 1.14.20.5). Catalysed by flavone synthase I: 108213380, 108213383.
Cinnamoyl-CoA => p-Coumaroyl-CoA. Cinnamoyl-CoA + [Reduced NADPH---hemoprotein reductase] + Oxygen <=> p-Coumaroyl-CoA + [Oxidized NADPH---hemoprotein reductase] + H2O (R08815, EC 1.14.14.91). Catalysed by trans-cinnamate 4-monooxygenase: 108197548, 108223289.

Modules complete in this genome:
Flavanone biosynthesis, phenylalanine => naringenin (M00137)
Flavonoid biosynthesis, naringenin => pelargonidin (M00138)
